Pathway: Protein export - Halococcoides cellulosivorans
KEGG pathway harc03060
Organism: Halococcoides cellulosivorans (Prokaryotes > Archaea > Methanobacteriota > Halococcoides)
Genes are placed on KEGG's reference pathway by orthology. The organism may not use every step.
Class: Genetic Information Processing > Folding, sorting and degradation

Genes
  secY (HARCEL1_09470): preprotein translocase subunit SecY [K03076]
  HARCEL1_02205: preprotein translocase subunit SecD [K03072]
  HARCEL1_02200: preprotein translocase subunit SecF [K03074]
  HARCEL1_10180: signal recognition particle protein [K03106; EC 3.6.5.4]
  ffs (HARCEL1_10245): signal recognition particle sRNA [K01983]
  HARCEL1_09885: signal recognition particle-docking protein FtsY [K03110]
  HARCEL1_05045: protein translocase SEC61 complex subunit gamma [K07342]
  HARCEL1_07185: signal recognition particle protein Srp19 [K03105]
  HARCEL1_09485: twin-arginine translocase TatA/TatE family subunit [K03116]
  HARCEL1_11030: preprotein translocase subunit TatC [K03118]
  HARCEL1_11035: translocase [K03118]
  HARCEL1_00010: S26 family signal peptidase [K13280; EC 3.4.21.89]
